One subsystem of AGORA2 Alistipes onderdonkii ERR1022348, a genome-scale metabolic model of Alistipes onderdonkii ERR1022348, version 2.01: 11 reactions and 15 genes.

- D-Fructose 1-phosphate ⇌ Dihydroxyacetone phosphate + D-Glyceraldehyde in the cytosol. D-Fructose 1-Phosphate D-Glyceraldehyde-3-Phosphate-Lyase (EC 4.1.2.13), encoded by ERR1022348.contigs.RAST.CDS.1569.
- L-Rhamnulose 1-phosphate ⇌ Dihydroxyacetone phosphate + (S)-lactaldehyde in the cytosol. Rhamnulose-1-phosphate aldolase (EC 4.1.2.19), encoded by ERR1022348.contigs.RAST.CDS.2288.
- ATP + D-Mannose → ADP + H+ + D-Mannose 6-phosphate in the cytosol. Hexokinase (D-Mannose:ATP) (EC 2.7.1.1, 2.7.1.7), no gene assigned.
- D-Mannose 6-phosphate ⇌ D-Fructose 6-phosphate in the cytosol. Mannose-6-Phosphate Isomerase (EC 5.3.1.8), encoded by (ERR1022348.contigs.RAST.CDS.2551 or ERR1022348.contigs.RAST.CDS.1234) or ERR1022348.contigs.RAST.CDS.812.
- D-Mannitol 1-phosphate + NAD+ ⇌ D-Fructose 6-phosphate + H+ + NADH in the cytosol. mannitol-1-phosphate 5-dehydrogenase (EC 1.1.1.17), encoded by ERR1022348.contigs.RAST.CDS.1776.
- D-Mannose 1-phosphate ⇌ D-Mannose 6-phosphate in the cytosol. Phosphomannomutase (EC 5.4.2.8), encoded by ERR1022348.contigs.RAST.CDS.1783.
- ATP + D-Fructose → ADP + D-Fructose 6-phosphate + H+ in the cytosol. Hexokinase (D-Fructose:ATP) (EC 2.7.1.1, 2.7.1.4), encoded by ERR1022348.contigs.RAST.CDS.1506 or ERR1022348.contigs.RAST.CDS.2050.
- GDP + H+ + D-Mannose 1-phosphate → GDP-alpha-D-mannose(2-) + phosphate in the cytosol. Mannose-1-Phosphate Guanylyltransferase (GDP) (EC 2.7.7.22), encoded by ERR1022348.contigs.RAST.CDS.2707.
- H2O + mannotriose (beta-1,4) ⇌ D-Galactose + Melibiose in the cytosol. Alpha-galactosidase (EC 3.2.1.22), encoded by ERR1022348.contigs.RAST.CDS.2296 or ERR1022348.contigs.RAST.CDS.1899 or ERR1022348.contigs.RAST.CDS.1407.
- L-Rhamnose ⇌ L-Rhamnulose in the cytosol. L-rhamnose isomerase (EC 5.3.1.14), encoded by ERR1022348.contigs.RAST.CDS.2285.
- ATP + L-Rhamnulose → ADP + H+ + L-Rhamnulose 1-phosphate in the cytosol. rhamnulokinase (EC 2.7.1.5), encoded by ERR1022348.contigs.RAST.CDS.2284.

Genes: ERR1022348.contigs.RAST.CDS.1569, ERR1022348.contigs.RAST.CDS.1506, ERR1022348.contigs.RAST.CDS.2050, ERR1022348.contigs.RAST.CDS.1776, ERR1022348.contigs.RAST.CDS.2707, ERR1022348.contigs.RAST.CDS.2551, ERR1022348.contigs.RAST.CDS.1234, ERR1022348.contigs.RAST.CDS.812, ERR1022348.contigs.RAST.CDS.2296, ERR1022348.contigs.RAST.CDS.1899, ERR1022348.contigs.RAST.CDS.1407, ERR1022348.contigs.RAST.CDS.1783, ERR1022348.contigs.RAST.CDS.2285, ERR1022348.contigs.RAST.CDS.2284, ERR1022348.contigs.RAST.CDS.2288

Subsystem: Fructose and mannose metabolism